Chorismate biosynthesis in Haloterrigena alkaliphila

Class: Metabolic intermediate biosynthesis. Proteins placed by automatic annotation (unreviewed entries).

Sub-pathway: chorismate from D-erythrose 4-phosphate and phosphoenolpyruvate
Step 3 of 7: 3-dehydroquinate dehydratase (EC 4.2.1.10). Genes: aroD (J0X25_11135, A0A8A2VB81)
  3-dehydroquinate = 3-dehydroshikimate + H2O [RHEA:21096]
Step 4 of 7: shikimate dehydrogenase (NADP(+)) (EC 1.1.1.25). Genes: aroE (J0X25_13730, A0A8A2VI49)
  shikimate + NADP(+) = 3-dehydroshikimate + NADPH + H(+) [RHEA:17737]
Step 6 of 7: 3-phosphoshikimate 1-carboxyvinyltransferase (EC 2.5.1.19). Genes: aroA (J0X25_14045, A0A8A2V922)
  3-phosphoshikimate + phosphoenolpyruvate = 5-O-(1-carboxyvinyl)-3-phosphoshikimate + phosphate [RHEA:21256]
Step 7 of 7: chorismate synthase (EC 4.2.3.5). Genes: aroC (J0X25_14070, A0A8A2VDK4)
  5-O-(1-carboxyvinyl)-3-phosphoshikimate = chorismate + phosphate [RHEA:21020]
